KBase model GCF_001412615.1: Ubiquinone and other terpenoid-quinone biosynthesis
Organism: Pyrodictium delaneyi
11 reactions and 4 genes.
The model file names no subsystems; reactions are grouped by the subsystem or pathway that their identifiers have in BiGG, VMH, KEGG or MetaCyc, so a group may be only a fragment of its pathway.

1. L-Tyrosine:2-oxoglutarate aminotransferase, EC 2.6.1.1, 2.6.1.5, 2.6.1.57
   2-Oxoglutarate + L-Tyrosine ⇌ L-Glutamate + p-hydroxyphenylpyruvate  (cytosol)
   Genes: (Pyrde_RS01610 and Pyrde_RS04135 and Pyrde_RS04680) or hisC [Pyrde_RS08815]

2. all-trans-octaprenyl-diphosphate:4-hydroxybenzoate 3-octaprenyltransferase, EC 2.5.1.-, 2.5.1.39
   4-Hydroxybenzoate + Farnesylfarnesylgeraniol → PPi + H+ + 3-Octaprenyl-4-hydroxybenzoate  (cytosol)

3. 3-octaprenyl-4-hydroxybenzoate carboxy-lyase, EC 4.1.1.-
   H+ + 3-Octaprenyl-4-hydroxybenzoate → CO2 + 2-Octaprenylphenol  (cytosol)

4. (1R,6R)-6-hydroxy-2-succinylcyclohexa-2,4-diene-1-carboxylate hydrolyase (2-succinylbenzoate-forming), EC 4.2.1.113
   SHCHC → H2O + Succinylbenzoate  (cytosol)

5. O-Succinylbenzoate:CoA ligase (AMP-forming), EC 6.2.1.26
   ATP + CoA + Succinylbenzoate → PPi + AMP + H+ + Succinylbenzoyl-CoA  (cytosol)

6. O-Succinylbenzoyl-CoA 1,4-dihydroxy-2-naphthoate-lyase, EC 4.1.3.36
   Succinylbenzoyl-CoA → CoA + 1-4-Dihydroxy-2-naphthoate  (cytosol)

7. Chorismate hydroxymutase, EC 5.4.4.2, 5.4.99.6
   Chorismate → Isochorismate  (cytosol)

8. S-adenosyl-L-methionine:3-(all-trans-octaprenyl)benzene-1,2-diol 2-O-methyltransferase, EC 2.1.1.222
   S-Adenosyl-L-methionine + 2-Octaprenyl-6-hydroxyphenol → S-Adenosyl-homocysteine + H+ + 2-Octaprenyl-6-methoxyphenol  (cytosol)

9. rxn03397_c0, EC 2.1.1.201
   S-Adenosyl-L-methionine + 2-Octaprenyl-6-methoxy-1,4-benzoquinone → S-Adenosyl-homocysteine + H+ + 2-Octaprenyl-3-methyl-6-methoxy-1,4-benzoquinone  (cytosol)

10. 2-Octaprenyl-3-methyl-6-methoxy-1,4-benzoquinone ,NADPH2:oxygen oxidoreductase, EC 1.14.13.-
   NADPH + O2 + H+ + 2-Octaprenyl-3-methyl-6-methoxy-1,4-benzoquinone → H2O + NADP + 2-Octaprenyl-3-methyl-5-hydroxy-6-methoxy-1,4-benzoquinone  (cytosol)

11. 3-demethylubiquinone-9 3-o-methyltransferase, EC 2.1.1.64
   S-Adenosyl-L-methionine + 2-Octaprenyl-3-methyl-5-hydroxy-6-methoxy-1,4-benzoquinone → S-Adenosyl-homocysteine + H+ + Ubiquinone-8  (cytosol)